Chorismate biosynthesis in Arcobacter nitrofigilis DSM 7299

Class: Metabolic intermediate biosynthesis. Proteins placed by automatic annotation (unreviewed entries).

Sub-pathway: chorismate from D-erythrose 4-phosphate and phosphoenolpyruvate
Step 2 of 7: 3-dehydroquinate synthase (EC 4.2.3.4). Genes: aroB (Arnit_1551, D5V639)
  7-phospho-2-dehydro-3-deoxy-D-arabino-heptonate = 3-dehydroquinate + phosphate [RHEA:21968]
Step 3 of 7: 3-dehydroquinate dehydratase (EC 4.2.1.10). Genes: aroQ (Arnit_0751, D5V2I3)
  3-dehydroquinate = 3-dehydroshikimate + H2O [RHEA:21096]
Step 4 of 7: shikimate dehydrogenase (NADP(+)) (EC 1.1.1.25). Genes: aroE (Arnit_1865, D5V1T5)
  shikimate + NADP(+) = 3-dehydroshikimate + NADPH + H(+) [RHEA:17737]
Step 5 of 7: shikimate kinase (EC 2.7.1.71). Genes: aroK (Arnit_0642, D5V274)
  shikimate + ATP = 3-phosphoshikimate + ADP + H(+) [RHEA:13121]
Step 6 of 7: 3-phosphoshikimate 1-carboxyvinyltransferase (EC 2.5.1.19). Genes: aroA (Arnit_0490, D5UZB8)
  3-phosphoshikimate + phosphoenolpyruvate = 5-O-(1-carboxyvinyl)-3-phosphoshikimate + phosphate [RHEA:21256]
Step 7 of 7: chorismate synthase (EC 4.2.3.5). Genes: aroC (Arnit_2363, D5V152)
  5-O-(1-carboxyvinyl)-3-phosphoshikimate = chorismate + phosphate [RHEA:21020]
